Xylan degradation in Aspergillus pseudotamarii

Class: Glycan degradation. Proteins placed by automatic annotation (unreviewed entries).

Other members. Genes: BDV38DRAFT_289022 (A0A5N6S8R7), BDV38DRAFT_295950 (A0A5N6SJ41), BDV38DRAFT_285015 (A0A5N6SL22), BDV38DRAFT_294257 (A0A5N6SPP0), BDV38DRAFT_270413 (A0A5N6SV20), BDV38DRAFT_283131 (A0A5N6SV79), BDV38DRAFT_271282 (A0A5N6SVJ7), BDV38DRAFT_296738 (A0A5N6T4G9), BDV38DRAFT_268605 (A0A5N6T4Y8), BDV38DRAFT_296885 (A0A5N6T557), BDV38DRAFT_294365 (A0A5N6T8I6)
